Organism: Capsicum annuum
Source: CannuumCyc enzyme list, placed on PMN pathways by enzyme name (computationally predicted pathway/genome database)

Reaction steps:
1. H+ + sulfate + ATP => adenosine 5'-phosphosulfate + diphosphate (EC 2.7.7.4)
   enzyme: sulfate adenylyltransferase, encoded by CA04g00240, CA03g06690
2. adenosine 5'-phosphosulfate + 2 glutathione => 2 H+ + sulfite + AMP + glutathione disulfide (EC 1.8.4.9)
   enzyme: adenylyl-sulfate reductase (glutathione), encoded by CA04g03390, CA04g05920
3. sulfite + 6 reduced ferredoxin [iron-sulfur] cluster + 8 H+ => hydrogen sulfide + 6 oxidized ferredoxin [iron-sulfur] cluster + 3 H2O (EC 1.8.7.1)
   enzyme: octaheme sulfite reductase, encoded by CA11g12330

Genes (5): CA04g00240, CA03g06690, CA04g03390, CA04g05920, CA11g12330

Pathway name: assimilatory sulfate reduction II

Identifier: SULFMETII-PWY
Synonyms: sulfur metabolism; sulfur assimilation
Pathway class: Assimilatory Sulfate Reduction
Linked pathways: adenosine 5'-phosphosulfate -> sulfate activation for sulfonation; hydrogen sulfide -> L-cysteine biosynthesis I
Evidence in the reference record: computational

Summary (from the reference record of this pathway):
Plants serve as nutritional sulfur sources for animals. In higher plants, sulfur metabolism starts with sulfate which is acquired from soil by plant roots. The uptake of sulfate into roots and subsequent transport to leaves are mediated by sulfate transporter(s). Sulfate must be reduced before it can be incorporated into organic compounds. The reduction of sulfate to sulfide involves several intermediates. First, sulfur is activated to APS (adenosine 5'-phosphosulfate). Next, the activated form, APS, enters either the reductive sulfate assimilation pathway involving APS reductase and sulfite reductase, or the sulfation pathway involving APS kinase. The sulfation pathway is a minor pathway for sulfate assimilation. Its product PAPS is used as a sulfuryl donor in sulfotransferase reactions where a sulfate group is added to an oxygen moiety to form a sulfate ester bond. One example is the biosynthesis of glucosinolates. In the reductive assimilation pathway, sulfide is incorporated into cysteine, and later into methionine (L-methionine biosynthesis II (plants)), which are the two major sulfur-containing organic compounds in plants. Interesting points of the pathway enzymes: OAS thiol-lyase (OAS-TL) and serine acetyltransferase (SAT) can form an enzyme complex and the formation of the complex is thought to play an important role in enzyme regulation. In the complex form, SAT activity is high, whereas OAS-TL activity is low. When the complex dissociates, SAT becomes inactive and OAS-TL is more active. The formation of the complex is regulated by the concentration of OAS (O-acetylserine) and sulfide, where OAS triggers the dissociation of the complex and sulfide counteracts the effect of OAS. When sulfur supply is available, the enzyme complex forms and more OAS accumulate by active SAT. OAS is subsequently converted to cysteine by free, unbound OAS-TL which is in excess supply in the cell. When the plant is under deficient sulfur supply, OAS accumulates as a result. OAS triggers the dissociation of the complex and SAT becomes inactive to ensure no additional OAS is generated. Regulation of the pathway: In addition to the above mentioned enzyme regulation mechanism, sulfate assimilation is developmentally regulated. The highest activities of sulfate assimilation enzymes are found in growing tissues including young leaves and root tips where there is a high demand for cysteine and metionine for protein biosynthesis. The pathway is also regulated by supply of the reductants, glutathione for APS reductase and ferredoxin for sulfite reductase. In photosynthetic leaves, photosynthesis is the ultimate source of electrons. In leaves, the activity of sulfite reductase was shown directly linked to circadian phasing. Gene expression of sulfate assimilation enzymes is also found induced by sulfur deficiency conditions, exposure of plants to heavy metals, and oxidative stress. See more in reviews[PMID 16307301].
